Heme synthesis in Acinetobacter pittii AP 882
Subsystem of AGORA2 Acinetobacter pittii AP 882, a genome-scale metabolic model of Acinetobacter pittii AP 882, version 2.01. It holds 9 reactions and 8 genes.

reaction | equation | compartment | EC | gene rule | PMID
Ferrochelatase, Cytosol | Fe2+ + Protoporphyrin => 2 H+ + Protoheme | cytosol | - | Acinetobacter_pittii_AP_882__.RAST.CDS.1405 | -
Heme O synthase | Farnesyl diphosphate + H2O + Protoheme => Heme O + Diphosphate | cytosol | 2.5.1.- | Acinetobacter_pittii_AP_882__.RAST.CDS.3357 | -
glutamate-1-semialdehyde aminotransferase | L-Glutamate 1-semialdehyde <=> 5-Amino-4-oxopentanoate | cytosol | 5.4.3.8 | Acinetobacter_pittii_AP_882__.RAST.CDS.3683 | -
Porphobilinogen Synthase | 2 5-Amino-4-oxopentanoate => 2 H2O + H+ + Porphobilinogen | cytosol | 4.2.1.24 | Acinetobacter_pittii_AP_882__.RAST.CDS.1954 | -
Hydroxymethylbilane Synthase | H2O + 4 Porphobilinogen => Hydroxymethylbilane + 4 Ammonium | cytosol | 2.5.1.61, 4.3.1.8 | Acinetobacter_pittii_AP_882__.RAST.CDS.1291 | -
Uroporphyrinogen-Iii Synthase | Hydroxymethylbilane => H2O + Uroporphyrinogen III | cytosol | 4.2.1.75 | Acinetobacter_pittii_AP_882__.RAST.CDS.1292 | -
Uroporphyrinogen Decarboxylase (Uroporphyrinogen Iii) | 4 H+ + Uroporphyrinogen III => 4 CO2 + Coproporphyrinogen III | cytosol | 4.1.1.37 | Acinetobacter_pittii_AP_882__.RAST.CDS.3572 | -
Coproporphyrinogen Oxidase (O2 Required) | Coproporphyrinogen III + 2 H+ + O2 => 2 CO2 + 2 H2O + Protoporphyrinogen IX | cytosol | 1.3.3.3 | Acinetobacter_pittii_AP_882__.RAST.CDS.560 | -
uroporphyrinogen decarboxylase (uroporphyrinogen I) | UroporphyrinogenI + 4 H+ => 4 CO2 + Coproporphyrinogen I | cytosol | 4.1.1.37 | Acinetobacter_pittii_AP_882__.RAST.CDS.3572 | -